# Protein translocation > chloroplast > inner envelope TIC translocation system > TIC-20 complex > component Tic56

Organism: Chlamydomonas reinhardtii
Source: MapMan bin assignment (PLAZA 5.0)

Genes assigned to this bin (1):
- CHLRE_17g727100v5 (uncharacterized protein)

Identifier: 23.1.3.1.4
Parent bin: Protein translocation > chloroplast > inner envelope TIC translocation system > TIC-20 complex
